Organism: Talaromyces pinophilus. Proteins placed by automatic annotation (unreviewed entries).

Sub-pathway: L-alanine and anthranilate from L-kynurenine
Step 1 of 1: kynureninase (EC 3.7.1.3). Genes: BNA5 (TCE0_022r06471, A0A6V8H787)
  L-kynurenine + H2O = anthranilate + L-alanine + H(+) [RHEA:16813]
  3-hydroxy-L-kynurenine + H2O = 3-hydroxyanthranilate + L-alanine + H(+) [RHEA:25143]
Step 1 of 1: kynureninase (EC 3.7.1.3). Genes: BNA5 (TCE0_039r13338, A0A6N4SM01)
  3-hydroxy-L-kynurenine + H2O = 3-hydroxyanthranilate + L-alanine + H(+) [RHEA:25143]
  L-kynurenine + H2O = anthranilate + L-alanine + H(+) [RHEA:16813]

Pathway: L-kynurenine degradation (amino-acid degradation) in Talaromyces pinophilus.
